Organism: Acetitomaculum ruminis DSM 5522. Proteins placed by automatic annotation (unreviewed entries).

Sub-pathway: 7,8-dihydroneopterin triphosphate from GTP
Step 1 of 1: GTP cyclohydrolase I (EC 3.5.4.16). Genes: folE (SAMN05216249_107130, A0A1I0XSQ1)
  GTP + H2O = 7,8-dihydroneopterin 3'-triphosphate + formate + H(+) [RHEA:17473]

Pathway: 7,8-dihydroneopterin triphosphate biosynthesis (cofactor biosynthesis) in Acetitomaculum ruminis DSM 5522.
